Molybdopterin biosynthesis in Drosophila albomicans

Class: Cofactor biosynthesis. Proteins placed by automatic annotation (unreviewed entries).

Member: molybdopterin synthase (EC 2.8.1.12). Genes: LOC117575487 (A0A6P8ZE15)
  2 [molybdopterin-synthase sulfur-carrier protein]-C-terminal-Gly-aminoethanethioate + cyclic pyranopterin phosphate + H2O = molybdopterin + 2 [molybdopterin-synthase sulfur-carrier protein]-C-terminal Gly-Gly + 2 H(+) [RHEA:26333]
Member: molybdopterin molybdotransferase (EC 2.10.1.1); molybdopterin adenylyltransferase (EC 2.7.7.75). Genes: LOC117568317 (A0A6P8WZ85)
  adenylyl-molybdopterin + molybdate = Mo-molybdopterin + AMP + H(+) [RHEA:35047]
  molybdopterin + ATP + H(+) = adenylyl-molybdopterin + diphosphate [RHEA:31331]
Member: cyclic pyranopterin monophosphate synthase (EC 4.6.1.17); GTP 3',8-cyclase (EC 4.1.99.22). Genes: LOC117566848 (A0A6P8WV52)
  (8S)-3',8-cyclo-7,8-dihydroguanosine 5'-triphosphate = cyclic pyranopterin phosphate + diphosphate [RHEA:49580]
  GTP + AH2 + S-adenosyl-L-methionine = (8S)-3',8-cyclo-7,8-dihydroguanosine 5'-triphosphate + 5'-deoxyadenosine + L-methionine + A + H(+) [RHEA:49576]
Other members. Genes: LOC117575489 (A0A6P8XWF2)
